Organism: Flaviramulus BrNp1-15, genome GCF_022259695.1 (Bacteroidota); 2 of 17 orthologous groups of one pathway present.

- Ycf3, Photosystem I assembly protein Ycf3, contains TPR repeats (COG5713): MBM09_RS14625 (WP_238674458.1, 460 aa)
- Ycf37, Photosystem I assembly protein Ycf37, contains TPR repeats (COG5714): MBM09_RS04585 (WP_238675671.1, 687 aa), MBM09_RS06295 (WP_238675996.1, 234 aa)
Not found in this genome: PsaA (COG5701), PsaB (COG5702), PsaC (COG5703), PsaD (COG5704), PsaE (COG5705), PsaF (COG5706), PsaI (COG5707), PsaJ (COG5708), PsaK (COG5709), PsaL (COG5710), PsaM (COG5711), Ycf4 (COG5712), Ycf33 (COG5715), LHCA5 (COG5743), PsaX (COG5745)

Pathway or system: Photosystem I.
